Pyrimidine salvage in Mycolicibacterium smegmatis MC2 155

Genome GCF_000015005.1 (Actinomycetota); 9 of 11 orthologous groups present.

- Cdd, Cytidine deaminase (COG0295; EC 3.5.4.5): MSMEG_RS08170 (WP_014877157.1, 132 aa)
  (1) cytidine + H2O + H(+) = uridine + NH4(+). (2) 2'-deoxycytidine + H2O + H(+) = 2'-deoxyuridine + NH4(+)
- SsnA, Cytosine deaminase (COG0402; EC 3.5.4.1): MSMEG_RS05755 (WP_011727478.1, 443 aa), MSMEG_RS06340 (WP_011727577.1, 452 aa), MSMEG_RS06345 (WP_011727578.1, 444 aa)
  cytosine + H2O + H(+) = uracil + NH4(+)
- Upp, Uracil phosphoribosyltransferase (COG0035; EC 2.4.2.9): MSMEG_RS08265 (WP_003893093.1, 207 aa), MSMEG_RS16875 (WP_011729095.1, 209 aa)
  UMP + diphosphate = 5-phospho-alpha-D-ribose 1-diphosphate + uracil
- PyrR, Uracil phosphoribosyltransferase (COG2065; EC 2.4.2.9): MSMEG_RS14780 (WP_003894426.1, 185 aa)
  UMP + diphosphate = 5-phospho-alpha-D-ribose 1-diphosphate + uracil
- Udk, Uridine kinase (COG0572; EC 2.7.1.48): MSMEG_RS32400 (WP_003898102.1, 172 aa)
  (1) uridine + ATP = UMP + ADP + H(+). (2) cytidine + ATP = CMP + ADP + H(+)
- DeoA, Thymidine phosphorylase (COG0213; EC 2.4.2.4): MSMEG_RS08175 (WP_175048387.1, 427 aa)
  thymidine + phosphate = 2-deoxy-alpha-D-ribose 1-phosphate + thymine
- NrdB, Ribonucleotide reductase beta subunit (COG0208; EC 1.17.4.1): MSMEG_RS01765 (WP_003891679.1, 320 aa), MSMEG_RS05030 (WP_003893682.1, 324 aa)
  a 2'-deoxyribonucleoside 5'-diphosphate + [thioredoxin]-disulfide + H2O = a ribonucleoside 5'-diphosphate + [thioredoxin]-dithiol
- NrdA, Ribonucleotide reductase alpha subunit (COG0209; EC 1.17.4.1): MSMEG_RS04970 (WP_014876938.1, 722 aa)
  a 2'-deoxyribonucleoside 5'-diphosphate + [thioredoxin]-disulfide + H2O = a ribonucleoside 5'-diphosphate + [thioredoxin]-dithiol
- URH1, Pyrimidine-specific ribonucleoside hydrolase (COG1957; EC 3.2.2.8): MSMEG_RS07925 (WP_011727779.1, 350 aa)
  a pyrimidine ribonucleoside + H2O = a pyrimidine nucleobase + D-ribose
Not found in this genome: Tdk (COG1435), Udp (COG2820)
